Phenylalanine, tyrosine and tryptophan biosynthesis in unclassified Mediterranea (metagenomic species pangenome msp_1278)
Subsystem of Gut microbiome atlas model msp_1278, a genome-scale metabolic model of unclassified Mediterranea (metagenomic species pangenome msp_1278). It holds 13 reactions.
The model file names no subsystems; reactions are grouped by the subsystem or pathway that their identifiers have in BiGG, VMH, KEGG or MetaCyc, so a group may be only a fragment of its pathway.

- L-Serine + indol -> H2O + L-Tryptophan in the cytosol. L-Serine hydro-lyase (adding indoleglycerol-phosphate) (EC 4.2.1.20), no gene assigned.
- H+ + Pretyrosine -> H2O + CO2 + L-Phenylalanine in the cytosol. L-Arogenate hydro-lyase (decarboxylating) (EC 4.2.1.51, 4.2.1.91), no gene assigned.
- H2O + Phosphoenolpyruvate + D-Erythrose4-phosphate -> Phosphate + H+ + DAHP in the cytosol. Phosphoenolpyruvate:D-erythrose-4-phosphate (EC 2.5.1.54, 4.1.2.15), no gene assigned.
- DAHP -> Phosphate + H+ + 5-Dehydroquinate in the cytosol. 2-Dehydro-3-deoxy-D-arabino-heptonate 7-phosphate phosphate-lyase (EC 4.2.3.4, 4.6.1.3), no gene assigned.
- 5-Dehydroquinate -> H2O + 3-Dehydroshikimate in the cytosol. 3-Dehydroquinate hydro-lyase (EC 4.2.1.10), no gene assigned.
- NADP + Shikimate <-> NADPH + H+ + 3-Dehydroshikimate in the cytosol. Shikimate:NADP+ 5-oxidoreductase (EC 1.1.1.25, 1.1.1.282), no gene assigned.
- Glyceraldehyde3-phosphate + indol -> Indoleglycerol phosphate in the cytosol. (1S,2R)-1-C-(indol-3-yl)glycerol 3-phosphate (EC 4.1.2.8, 4.2.1.20), no gene assigned.
- ATP + Shikimate -> ADP + 3-phosphoshikimate in the cytosol. ATP:shikimate 3-phosphotransferase (EC 2.7.1.71), no gene assigned.
- Phosphoenolpyruvate + 3-phosphoshikimate <-> Phosphate + H+ + 5-O--1-Carboxyvinyl-3-phosphoshikimate in the cytosol. Phosphoenolpyruvate:3-phosphoshikimate (EC 2.5.1.19), no gene assigned.
- 5-O--1-Carboxyvinyl-3-phosphoshikimate -> Phosphate + H+ + Chorismate in the cytosol. 5-O-(1-Carboxyvinyl)-3-phosphoshikimate phosphate-lyase (EC 4.2.3.5), no gene assigned.
- Chorismate -> Prephenate in the cytosol. Chorismate pyruvatemutase (EC 5.4.99.5), no gene assigned.
- H+ + Prephenate -> H2O + CO2 + Phenylpyruvate in the cytosol. Prephenate hydro-lyase (decarboxylating) (EC 4.2.1.51, 4.2.1.91), no gene assigned.
- NAD + Prephenate -> NADH + CO2 + p-hydroxyphenylpyruvate in the cytosol. Prephenate:NAD+ oxidoreductase(decarboxylating) (EC 1.3.1.12, 1.3.1.43, 1.3.1.52), no gene assigned.